DNAJC14
Organism: Homo sapiens
Evidence: text mining, prediction, high-throughput screens or automatic expansion of pathway diagrams; not curated as such by hand
Identifier: Q6Y2X3
Protein name: DnaJ homolog subfamily C member 14

Text-mined or predicted regulation:
1. Transcription factors without a cited paper, each regulates transcription of DNAJC14: CTCF [ARACNe-GTEx, PAZAR, DoRothEA confidence D]; EGR1, ETS1, FOS, HNF4A, TFAP2C [PAZAR, DoRothEA confidence D]; ELF1, GABPA [ENCODE-proximal]; NR2C2, SP4, SREBF1 [ReMap, DoRothEA confidence D]